Organism: Phyllostachys edulis
Source: MapMan bin assignment (PLAZA 5.0)

Genes assigned to this bin (2):
- PH02Gene24218
- PH02Gene03829

MapMan bin: Chromatin organisation > nucleosome remodeling > SWR1 chromatin remodeling complex > ATPase component PIE1
Identifier: 12.4.4.1
Parent bin: Chromatin organisation > nucleosome remodeling > SWR1 chromatin remodeling complex
